Tetrahydrofolate biosynthesis in Paenimyroides ummariense

Class: Cofactor biosynthesis. Proteins placed by automatic annotation (unreviewed entries).

Sub-pathway: 2-amino-4-hydroxy-6-hydroxymethyl-7,8-dihydropteridine diphosphate from 7,8-dihydroneopterin triphosphate
Step 3 of 4: dihydroneopterin aldolase (EC 4.1.2.25). Genes: SAMN05421741_10254 (A0A1I4X298)
  7,8-dihydroneopterin = 6-hydroxymethyl-7,8-dihydropterin + glycolaldehyde [RHEA:10540]

Sub-pathway: 7,8-dihydrofolate from 2-amino-4-hydroxy-6-hydroxymethyl-7,8-dihydropteridine diphosphate and 4-aminobenzoate
Step 1 of 2: dihydropteroate synthase (EC 2.5.1.15). Genes: SAMN05421741_10818 (A0A1I5AEN9)
  (7,8-dihydropterin-6-yl)methyl diphosphate + 4-aminobenzoate = 7,8-dihydropteroate + diphosphate [RHEA:19949]

Sub-pathway: 5,6,7,8-tetrahydrofolate from 7,8-dihydrofolate
Step 1 of 1: dihydrofolate reductase (EC 1.5.1.3). Genes: SAMN05421741_10884 (A0A1I5AL45)
  (6S)-5,6,7,8-tetrahydrofolate + NADP(+) = 7,8-dihydrofolate + NADPH + H(+) [RHEA:15009]

Not placed at a step:
Other members. Genes: SAMN05421741_10341 (A0A1I4XLG2)
